Organism: Aequorivita sublithincola DSM 14238, genome GCF_000265385.1 (Bacteroidota); 3 of 5 orthologous groups of one pathway present.

- DeoD, Purine-nucleoside phosphorylase (COG0813; EC 2.4.2.1): AEQSU_RS00765 (WP_014780942.1, 233 aa)
  (1) a purine D-ribonucleoside + phosphate = a purine nucleobase + alpha-D-ribose 1-phosphate. (2) a purine 2'-deoxy-D-ribonucleoside + phosphate = a purine nucleobase + 2-deoxy-alpha-D-ribose 1-phosphate
- XapA, Purine nucleoside phosphorylase (COG0005; EC 2.4.2.1): AEQSU_RS03295 (WP_042492269.1, 270 aa)
  (1) a purine D-ribonucleoside + phosphate = a purine nucleobase + alpha-D-ribose 1-phosphate. (2) a purine 2'-deoxy-D-ribonucleoside + phosphate = a purine nucleobase + 2-deoxy-alpha-D-ribose 1-phosphate
- Apt, Adenine/guanine phosphoribosyltransferases (COG0503; EC 2.4.2.7): AEQSU_RS02025 (WP_014781186.1, 170 aa)
  AMP + diphosphate = 5-phospho-alpha-D-ribose 1-diphosphate + adenine
Not found in this genome: HptA (COG0634), Hpt1 (COG2236)

Pathway or system: Purine salvage.
